Biotin metabolism - Fidelibacter multiformis
KEGG pathway fml00780
Organism: Fidelibacter multiformis (Prokaryotes > Bacteria > Fidelibacterota > Fidelibacter)
The steps and any description are KEGG's general ones. This genome's genes are matched to them by orthology.
Only part of this genome's gene assignments is listed here.
Class: Metabolism > Metabolism of cofactors and vitamins

Reactions:
Dethiobiotin => Biotin. Dethiobiotin + Sulfur donor + 2 S-Adenosyl-L-methionine + 2 e- + 2 H+ <=> Biotin + 2 L-Methionine + 2 5'-Deoxyadenosine (R01078, EC 2.8.1.6). Catalysed by biotin synthase: hydE (FMIA91_08430).
